Receptor: npffr2
Organism: Xenopus tropicalis

Ligands in cell-cell communication lists:
hcrt: listed by ConnectomeDB2025; inferred from the human pair; PMID 12609745
kiss1: listed by ConnectomeDB2025; inferred from the human pair; PMID 24900254
npff: listed by ConnectomeDB2025; inferred from the human pair; PMID 10851242, 11024015, 11481330, 12609745
npvf: listed by ConnectomeDB2025; inferred from the human pair; PMID 11481330
npy: listed by ConnectomeDB2025; inferred from the human pair; PMID 11325787
prlh: listed by ConnectomeDB2025; inferred from the human pair; PMID 23911743
qrfp: listed by ConnectomeDB2025; inferred from the human pair; PMID 23911743